Carbohydrates and related molecules in Domibacillus enclensis NIO 1016
Subsystem of EMBL GEMs Domibacillus enclensis NIO 1016, a genome-scale metabolic model of Domibacillus enclensis NIO 1016. It holds 15 reactions and 18 genes.
The model file names no subsystems; reactions are grouped by the subsystem or pathway that their identifiers have in BiGG, VMH, KEGG or MetaCyc, so a group may be only a fragment of its pathway.

1. Aldehyde dehydrogenase  propanal  NAD
   H2O + NAD+ + Propanal → 2 H+ + NADH + Propionate (n-C3:0)  (cytosol)
   Genes: WP_045850288.1

2. Aldehyde dehydrogenase  aminoacetaldehyde  NAD
   H2O + NAD+ + Aminoacetaldehyde → Glycine + H+ + NADH  (cytosol)
   Genes: WP_045850288.1

3. Aldehyde dehydrogenase  hexanal  NAD, EC 1.2.1.3, 1.2.1.36, 1.2.1.48
   H2O + NAD+ + Hexanal → 2 H+ + Hexanoate (n-C6:0) + NADH  (cytosol)
   Genes: WP_045850288.1

4. Arabinose reductase, EC 1.1.1.2, 1.1.1.21
   L-Arabinose + H+ + NADPH ⇌ NADP+ + L Arabinitol  (cytosol)
   Genes: WP_045849421.1

5. Beta glucosidase  cellobiose, EC 3.2.1.21, 3.2.1.74
   H2O + Cellobiose → 2 D-Glucose  (extracellular space)
   Genes: WP_045850298.1

6. Beta glucosidase  methyl alpha D glucoside, EC 3.2.1.21
   H2O + Alpha Methyl D glucoside → D-Glucose + Methanol  (extracellular space)
   Genes: WP_045850298.1

7. Beta glucosidase, EC 3.2.1.21
   H2O + Beta Methylglucoside → D-Glucose + Methanol  (extracellular space)
   Genes: WP_045850298.1

8. Glyoxalate carboligase, EC 4.1.1.47
   2 Glyoxylate + H+ → CO2 + 2 Hydroxy 3 oxopropanoate  (cytosol)

9. 2 hydroxy 3 oxopropionate reductase  NAD, EC 1.1.1, 1.1.1.60
   (R)-Glycerate + NAD+ ⇌ H+ + NADH + 2 Hydroxy 3 oxopropanoate  (cytosol)
   Genes: WP_045849040.1

10. Gluconokinase, EC 2.7.1.12
   ATP + D Gluconate → 6-Phospho-D-gluconate + ADP + H+  (cytosol)
   Genes: WP_045849452.1

11. Inositol catabolic reactions  lumped
   ATP + 2-Inosose → ADP + Dihydroxyacetone phosphate + 2 H+ + Malonate semialdehyde  (cytosol)
   Genes: WP_045849847.1 and WP_045852595.1 and WP_045852600.1 and WP_045852621.1 and WP_076496260.1

12. Alpha N arabinofuranosidase
   3 H2O + Alpha L Arabinan → 3 L-Arabinose  (extracellular space)
   Genes: WP_045850272.1 or WP_045850274.1

13. Salicin 6 phosphate glucohydrolase, EC 3.2.1.86
   H2O + Salicin 6-phosphate → D-Glucose 6-phosphate + 2 Hydroxymethyl phenol  (cytosol)
   Genes: WP_045849232.1 or WP_045852223.1

14. Succinate dehydrogenase
   FADH2 [cytosol] + 2 H+ [extracellular space] + Menaquinone 7 [cytosol] → FAD [cytosol] + 2 H+ [cytosol] + Menaquinol 7 [cytosol]
   Genes: WP_045851734.1 and WP_045851735.1 and WP_045851744.1

15. Tartrate decarboxylase, EC 4.1.1.73
   H+ + L-tartrate → CO2 + (R)-Glycerate  (cytosol)
   Genes: WP_045849436.1